Tryptophan metabolism - Spirosoma foliorum
KEGG pathway sfol00380
Organism: Spirosoma foliorum (Prokaryotes > Bacteria > Bacteroidota > Spirosoma)
Derived from the reference map by orthology, which does not show that the pathway is active here.
Class: Metabolism > Amino acid metabolism

[Reactions]
* L-Formylkynurenine => L-Kynurenine. L-Formylkynurenine + H2O <=> Formate + L-Kynurenine (R01959, EC 3.5.1.9). Catalysed by arylformamidase: H3H32_06490.
* 3-Hydroxy-L-kynurenine => 3-Hydroxyanthranilate. 3-Hydroxy-L-kynurenine + H2O <=> 3-Hydroxyanthranilate + L-Alanine (R02668, EC 3.7.1.3). Catalysed by kynureninase: kynU (H3H32_14750).
* 3-Hydroxyanthranilate => Cinnavalininate. 2 3-Hydroxyanthranilate + 4 Oxygen <=> Cinnavalininate + 2 Superoxide + 2 Hydrogen peroxide + 2 H+ (R02670, EC 1.11.1.21, 1.11.1.6). Catalysed by catalase: H3H32_08490; catalase-peroxidase: katG (H3H32_02335).
* Indole-3-acetaldehyde => Indole-3-acetate. Indole-3-acetaldehyde + NAD+ + H2O <=> Indole-3-acetate + NADH + H+ (R02678, EC 1.2.1.3). Catalysed by aldehyde dehydrogenase (NAD+): H3H32_09595.
* (Indol-3-yl)acetamide => Indole-3-acetate. (Indol-3-yl)acetamide + H2O <=> Indole-3-acetate + Ammonia (R03096, EC 3.5.1.4). Catalysed by amidase: H3H32_12900, H3H32_21895.
* 3-Indoleacetonitrile => Indole-3-acetate. 3-Indoleacetonitrile + 2 H2O <=> Indole-3-acetate + Ammonia (R03093, EC 3.5.5.1). Catalysed by nitrilase: H3H32_27500.
* L-Formylkynurenine => Formylanthranilate. L-Formylkynurenine + H2O <=> Formylanthranilate + L-Alanine (R03936, EC 3.7.1.3). Catalysed by kynureninase: kynU.
* Formylanthranilate => Anthranilate. Formylanthranilate + H2O <=> Formate + Anthranilate (R00988, EC 3.5.1.9). Catalysed by arylformamidase: H3H32_06490.
* L-Kynurenine => Anthranilate. L-Kynurenine + H2O <=> Anthranilate + L-Alanine (R00987, EC 3.7.1.3). Catalysed by kynureninase: kynU.
* 3-Hydroxykynurenamine => 4,8-Dihydroxyquinoline. 3-Hydroxykynurenamine + Oxygen <=> 4,8-Dihydroxyquinoline + Ammonia + Hydrogen peroxide (R04907, EC 1.4.3.4). Catalysed by monoamine oxidase: H3H32_27990, H3H32_29955.
* 2-Oxoadipate => Glutaryl-CoA. 2-Oxoadipate + CoA + NAD+ <=> Glutaryl-CoA + CO2 + NADH + H+ (R01933, EC 1.2.1.-). Catalysed by dihydrolipoyl dehydrogenase: lpdA (H3H32_27430), lpdA (H3H32_32480); 2-oxoglutarate dehydrogenase E2 component (dihydrolipoamide succinyltransferase): H3H32_17170, odhB (H3H32_28945).
* Glutaryl-CoA => Crotonoyl-CoA. Glutaryl-CoA + Electron-transferring flavoprotein <=> Crotonoyl-CoA + Reduced electron-transferring flavoprotein + CO2 (R02488, EC 1.3.8.6). Catalysed by glutaryl-CoA dehydrogenase: H3H32_17660.
* Crotonoyl-CoA => (S)-3-Hydroxybutanoyl-CoA. (S)-3-Hydroxybutanoyl-CoA <=> Crotonoyl-CoA + H2O (R03026, EC 4.2.1.17). Catalysed by 3-hydroxyacyl-CoA dehydrogenase / enoyl-CoA hydratase / 3-hydroxybutyryl-CoA epimerase: H3H32_28025.
* (S)-3-Hydroxybutanoyl-CoA => Acetoacetyl-CoA. (S)-3-Hydroxybutanoyl-CoA + NAD+ <=> Acetoacetyl-CoA + NADH + H+ (R01975, EC 1.1.1.35). Catalysed by 3-hydroxyacyl-CoA dehydrogenase / enoyl-CoA hydratase / 3-hydroxybutyryl-CoA epimerase: H3H32_28025.
* Acetoacetyl-CoA => Acetyl-CoA. 2 Acetyl-CoA <=> CoA + Acetoacetyl-CoA (R00238, EC 2.3.1.9). Catalysed by acetyl-CoA C-acetyltransferase: H3H32_15705, H3H32_28020.
* 5-Hydroxy-N-formylkynurenine => 5-Hydroxykynurenine. 5-Hydroxy-N-formylkynurenine + H2O <=> 5-Hydroxykynurenine + Formate (R04911, EC 3.5.1.9). Catalysed by arylformamidase: H3H32_06490.
* 5-Hydroxykynurenamine => 4,6-Dihydroxyquinoline. 5-Hydroxykynurenamine + H2O + Oxygen <=> 4,6-Dihydroxyquinoline + Ammonia + Hydrogen peroxide + H2O (R04908, EC 1.4.3.4). Catalysed by monoamine oxidase: H3H32_27990, H3H32_29955.
* Serotonin => 5-Hydroxyindoleacetaldehyde. Serotonin + H2O + Oxygen <=> 5-Hydroxyindoleacetaldehyde + Ammonia + Hydrogen peroxide (R02908, EC 1.4.3.4). Catalysed by monoamine oxidase: H3H32_27990, H3H32_29955.
* 5-Hydroxyindoleacetaldehyde => 5-Hydroxyindoleacetate. 5-Hydroxyindoleacetaldehyde + NAD+ + H2O <=> 5-Hydroxyindoleacetate + H+ + NADH (R04903, EC 1.2.1.3). Catalysed by aldehyde dehydrogenase (NAD+): H3H32_09595.
* Tryptamine => Indole-3-acetaldehyde. Tryptamine + H2O + Oxygen <=> Indole-3-acetaldehyde + Ammonia + Hydrogen peroxide (R02173, EC 1.4.3.4). Catalysed by monoamine oxidase: H3H32_27990, H3H32_29955.
